Tetrahydrofolate biosynthesis in Nitrosomonas mobilis

Class: Cofactor biosynthesis. Proteins placed by automatic annotation (unreviewed entries).

Sub-pathway: 7,8-dihydrofolate from 2-amino-4-hydroxy-6-hydroxymethyl-7,8-dihydropteridine diphosphate and 4-aminobenzoate
Step 1 of 2: dihydropteroate synthase (EC 2.5.1.15). Genes: folP (NSMM_370059, A0A1G5SEK4)
  (7,8-dihydropterin-6-yl)methyl diphosphate + 4-aminobenzoate = 7,8-dihydropteroate + diphosphate [RHEA:19949]
Step 2 of 2: tetrahydrofolate synthase (EC 6.3.2.17); dihydrofolate synthase (EC 6.3.2.12). Genes: folC (NSMM_340028, A0A1G5SD72)
  (6S)-5,6,7,8-tetrahydrofolyl-(gamma-L-Glu)(n) + L-glutamate + ATP = (6S)-5,6,7,8-tetrahydrofolyl-(gamma-L-Glu)(n+1) + ADP + phosphate + H(+) [RHEA:10580]
  7,8-dihydropteroate + L-glutamate + ATP = 7,8-dihydrofolate + ADP + phosphate + H(+) [RHEA:23584]
  10-formyltetrahydrofolyl-(gamma-L-Glu)(n) + L-glutamate + ATP = 10-formyltetrahydrofolyl-(gamma-L-Glu)(n+1) + ADP + phosphate + H(+) [RHEA:51904]
  (6R)-5,10-methylenetetrahydrofolyl-(gamma-L-Glu)(n) + L-glutamate + ATP = (6R)-5,10-methylenetetrahydrofolyl-(gamma-L-Glu)(n+1) + ADP + phosphate + H(+) [RHEA:51912]

Sub-pathway: 5,6,7,8-tetrahydrofolate from 7,8-dihydrofolate
Step 1 of 1: dihydrofolate reductase (EC 1.5.1.3). Genes: dhfrIII (NSMM_400086, A0A1G5SES2)
  (6S)-5,6,7,8-tetrahydrofolate + NADP(+) = 7,8-dihydrofolate + NADPH + H(+) [RHEA:15009]

Not placed at a step:
Other members. Genes: folK (NSMM_1080008, A0A1G5SAL7)
